L-methionine biosynthesis via salvage pathway in Allobosea thiooxidans

Class: Amino-acid biosynthesis. Proteins placed by automatic annotation (unreviewed entries).

Sub-pathway: S-methyl-5-thio-alpha-D-ribose 1-phosphate from S-methyl-5'-thioadenosine (phosphorylase route)
Step 1 of 1: S-methyl-5'-thioadenosine phosphorylase (EC 2.4.2.28). Genes: mtnP (ARD30_18880, A0A0Q3M0X9)
  S-methyl-5'-thioadenosine + phosphate = 5-(methylsulfanyl)-alpha-D-ribose 1-phosphate + adenine [RHEA:11852]

Sub-pathway: L-methionine from S-methyl-5-thio-alpha-D-ribose 1-phosphate
Step 1 of 6: S-methyl-5-thioribose-1-phosphate isomerase (EC 5.3.1.23). Genes: mtnA (ARD30_18890, A0A0Q3M0U1)
  5-(methylsulfanyl)-alpha-D-ribose 1-phosphate = 5-(methylsulfanyl)-D-ribulose 1-phosphate [RHEA:19989]
  5-deoxy-alpha-D-ribose 1-phosphate = 5-deoxy-D-ribulose 1-phosphate [RHEA:61296]
